Organism: Solanum lycopersicum
Source: MapMan bin assignment (PLAZA 5.0)

Genes assigned to this bin (1):
- LOC101260670 (ATP-dependent DNA helicase 2 subunit KU70)

MapMan bin: DNA damage response > nonhomologous end-joining (NHEJ) repair > Ku70-Ku80 helicase complex > component KU70
Identifier: 14.4.1.1
Parent bin: DNA damage response > nonhomologous end-joining (NHEJ) repair > Ku70-Ku80 helicase complex
